Organism: Fusarium coffeatum. Proteins placed by automatic annotation (unreviewed entries).

Sub-pathway: L-ornithine and urea from L-arginine
Step 1 of 1: arginase (EC 3.5.3.1). Genes: FIESC28_03273 (A0A366S3S7)
  L-arginine + H2O = urea + L-ornithine [RHEA:20569]

Pathway: urea cycle (nitrogen metabolism) in Fusarium coffeatum.
